Transferases: transferring one-carbon groups (EC 2.1) in the metabolic network rhea_STAAN of Staphylococcus aureus (strain N315)

- ornithine carbamoyltransferase: carbamoyl phosphate + L-ornithine <=> H(+) + L-citrulline + phosphate [generic compartment 1]. Genes: SA2427 or SA1012. EC 2.1.3.3
- 5-methyltetrahydropteroyltriglutamate--homocysteine S-methyltransferase: tetrahydropteroyltri-L-glutamate + L-methionine <=> L-homocysteine + 5-methyltetrahydropteroyltri-L-glutamate [generic compartment 1]. Genes: SA0344. EC 2.1.1.14
- phosphoribosylglycinamide formyltransferase 1: N(2)-formyl-N(1)-(5-phospho-beta-D-ribosyl)glycinamide + (6S)-5,6,7,8-tetrahydrofolate + H(+) <=> N(1)-(5-phospho-beta-D-ribosyl)glycinamide + (6R)-10-formyltetrahydrofolate [generic compartment 1]. Genes: SA0924. EC 2.1.2.2
- methylenetetrahydrofolate--tRNA-(uracil(54)-C(5))-methyltransferase [NAD(P)H-oxidizing]: 5-methyluridine(54) in tRNA + (6S)-5,6,7,8-tetrahydrofolate + NAD(+) <=> uridine(54) in tRNA + NADH + (6R)-5,10-methylene-5,6,7,8-tetrahydrofolate [generic compartment 1]. Genes: SA1094. EC 2.1.1.74
- aminomethyltransferase: N(6)-[(R)-dihydrolipoyl]-L-lysyl-[protein] + (6R)-5,10-methylene-5,6,7,8-tetrahydrofolate + NH4(+) <=> N(6)-[(R)-S(8)-aminomethyldihydrolipoyl]-L-lysyl-[protein] + (6S)-5,6,7,8-tetrahydrofolate [generic compartment 1]. Genes: SA1367. EC 2.1.2.10
- 16S rRNA (adenine(1518)-N(6)/adenine(1519)-N(6))-dimethyltransferase: adenosine(1518)/adenosine(1519) in 16S rRNA + 4 S-adenosyl-L-methionine <=> N(6)-dimethyladenosine(1518)/N(6)-dimethyladenosine(1519) in 16S rRNA + 4 S-adenosyl-L-homocysteine [generic compartment 1]. Genes: SA0451. EC 2.1.1.182
- methionyl-tRNA formyltransferase: N-formyl-L-methionyl-tRNA(fMet) + (6S)-5,6,7,8-tetrahydrofolate <=> L-methionyl-tRNA(fMet) + (6R)-10-formyltetrahydrofolate [generic compartment 1]. Genes: SA1059. EC 2.1.2.9
- tRNA (guanine(37)-N(1))-methyltransferase: guanosine(37) in tRNA + S-adenosyl-L-methionine <=> N(1)-methylguanosine(37) in tRNA + S-adenosyl-L-homocysteine [generic compartment 1]. Genes: SA1083. EC 2.1.1.228
- demethylmenaquinone methyltransferase: a menaquinol + S-adenosyl-L-homocysteine <=> a 2-demethylmenaquinol + S-adenosyl-L-methionine [generic compartment 1]. Genes: SA1303. EC 2.1.1.163
- tRNA (guanine(46)-N(7))-methyltransferase: N(7)-methylguanosine(46) in tRNA + S-adenosyl-L-homocysteine <=> guanosine(46) in tRNA + S-adenosyl-L-methionine [generic compartment 1]. Genes: SA1569. EC 2.1.1.33
- 23S rRNA (pseudouridine(1915)-N(3))-methyltransferase: pseudouridine(1915) in 23S rRNA + S-adenosyl-L-methionine <=> N(3)-methylpseudouridine(1915) in 23S rRNA + S-adenosyl-L-homocysteine [generic compartment 1]. Genes: SA0023. EC 2.1.1.177
- 23S rRNA (adenine(2085)-N(6))-dimethyltransferase: N(6)-dimethyladenosine(2085) in 23S rRNA + 2 S-adenosyl-L-homocysteine <=> adenosine(2085) in 23S rRNA + 2 S-adenosyl-L-methionine [generic compartment 1]. Genes:  , . EC 2.1.1.184
- 23S rRNA (adenine(2503)-C(2))-methyltransferase: 2 oxidized [2Fe-2S]-[ferredoxin] + 2-methyladenosine(2503) in 23S rRNA + S-adenosyl-L-homocysteine + 5'-deoxyadenosine + L-methionine <=> 2 reduced [2Fe-2S]-[ferredoxin] + adenosine(2503) in 23S rRNA + 2 S-adenosyl-L-methionine [generic compartment 1]. Genes: SA1061. EC 2.1.1.192
- 16S rRNA (cytosine(1402)-N(4))-methyltransferase: cytidine(1402) in 16S rRNA + S-adenosyl-L-methionine <=> N(4)-methylcytidine(1402) in 16S rRNA + S-adenosyl-L-homocysteine [generic compartment 1]. Genes: SA1022. EC 2.1.1.199
- 23S rRNA (adenine(2503)-C(2))-methyltransferase: 2 oxidized [2Fe-2S]-[ferredoxin] + 2-methyladenosine(37) in tRNA + S-adenosyl-L-homocysteine + 5'-deoxyadenosine + L-methionine <=> 2 reduced [2Fe-2S]-[ferredoxin] + adenosine(37) in tRNA + 2 S-adenosyl-L-methionine [generic compartment 1]. Genes: SA1061. EC 2.1.1.192
- acetyl-CoA carboxytransferase: N(6)-biotinyl-L-lysyl-[protein] + malonyl-CoA <=> N(6)-carboxybiotinyl-L-lysyl-[protein] + acetyl-CoA [generic compartment 1]. Genes: SA1522 or SA1523. EC 2.1.3.15
- methylenetetrahydrofolate--tRNA-(uracil(54)-C(5))-methyltransferase [NAD(P)H-oxidizing]: 5-methyluridine(54) in tRNA + (6S)-5,6,7,8-tetrahydrofolate + NADP(+) <=> uridine(54) in tRNA + (6R)-5,10-methylene-5,6,7,8-tetrahydrofolate + NADPH [generic compartment 1]. Genes: SA1094. EC 2.1.1.74
- glycine hydroxymethyltransferase: (6S)-5,6,7,8-tetrahydrofolate + L-serine <=> (6R)-5,10-methylene-5,6,7,8-tetrahydrofolate + glycine + H2O [generic compartment 1]. Genes: SA1915. EC 2.1.2.1
- 3-methyl-2-oxobutanoate hydroxymethyltransferase: (6S)-5,6,7,8-tetrahydrofolate + 2-dehydropantoate <=> (6R)-5,10-methylene-5,6,7,8-tetrahydrofolate + 3-methyl-2-oxobutanoate + H2O [generic compartment 1]. Genes: SA2392. EC 2.1.2.11
- thymidylate synthase: (6R)-5,10-methylene-5,6,7,8-tetrahydrofolate + dUMP <=> dTMP + 7,8-dihydrofolate [generic compartment 1]. Genes: SA1260. EC 2.1.1.45
- phosphoribosylaminoimidazolecarboxamide formyltransferase: 5-amino-1-(5-phospho-beta-D-ribosyl)imidazole-4-carboxamide + (6R)-10-formyltetrahydrofolate <=> (6S)-5,6,7,8-tetrahydrofolate + 5-formamido-1-(5-phospho-D-ribosyl)imidazole-4-carboxamide [generic compartment 1]. Genes: SA0925. EC 2.1.2.3
- aspartate carbamoyltransferase: L-aspartate + carbamoyl phosphate <=> N-carbamoyl-L-aspartate + H(+) + phosphate [generic compartment 1]. Genes: SA1043. EC 2.1.3.2
